Organism: Trifolium pratense
Source: MapMan bin assignment (PLAZA 5.0)

Genes assigned to this bin (2):
- TPR.G6064
- TPR.G8530

MapMan bin: Protein modification > lipidation > glycophosphatidylinositol (GPI) anchor addition > GPI pre-assembly > mannosyltransferase-I complex > alpha-1,4-mannosyltransferase component PIG-M
Identifier: 18.3.4.1.3.1
Parent bin: Protein modification > lipidation > glycophosphatidylinositol (GPI) anchor addition > GPI pre-assembly > mannosyltransferase-I complex
